A KEGG organism pathway
Organism: Sphingobium yanoikuyae (Prokaryotes > Bacteria > Alphaproteobacteria > Sphingobium)
The steps and any description are KEGG's general ones. This genome's genes are matched to them by orthology.

Reactions
Palmitoyl-CoA => Hexadecanoic acid. Palmitoyl-CoA + H2O <=> CoA + Hexadecanoic acid (R01274, EC 3.1.2.20, 3.1.2.-). Catalysed by acyl-CoA thioesterase II: A6768_12180; acyl-CoA thioesterase: A6768_10820, A6768_20890.

The pathway described above: Biosynthesis of unsaturated fatty acids - Sphingobium yanoikuyae
KEGG pathway sya01040
Class: Metabolism > Lipid metabolism
